Organism: Prunus persica
Source: PpersicaCyc enzyme list, placed on PMN pathways by enzyme name (computationally predicted pathway/genome database)

Steps:
1. 2-oxoglutarate + a [2-oxoglutarate dehydrogenase E2 protein] N6-lipoyl-L-lysine + H+ => a [2-oxoglutarate dehydrogenase E2 protein] N6-S-succinyldihydrolipoyl-L-lysine + CO2 (EC 1.2.4.2)
   enzyme: 2-oxoglutarate decarboxylase, encoded by Prupe.2G230400, Prupe.2G230300
   follows step 3
2. coenzyme A + a [2-oxoglutarate dehydrogenase E2 protein] N6-S-succinyldihydrolipoyl-L-lysine => succinyl-CoA + a [2-oxoglutarate dehydrogenase E2 protein] N6-dihydrolipoyl-L-lysine (EC 2.3.1.61)
   enzyme: dihydrolipoyltranssuccinylase, encoded by Prupe.3G215800, Prupe.4G216900
3. a [2-oxoglutarate dehydrogenase E2 protein] N6-dihydrolipoyl-L-lysine + NAD+ => a [2-oxoglutarate dehydrogenase E2 protein] N6-lipoyl-L-lysine + NADH + H+ (EC 1.8.1.4)
   no enzyme is linked to this step in the database

Genes (4): Prupe.2G230400, Prupe.2G230300, Prupe.3G215800, Prupe.4G216900

The pathway described above is: 2-oxoglutarate decarboxylation to succinyl-CoA

Identifier: PWY-5084
Synonyms: 2-oxoglutarate dehydrogenase complex; 2-ketoglutarate dehydrogenase complex; 2-oxoglutarate dehydrogenase system; 2-ketoglutarate dehydrogenase system; α-ketoglutarate dehydrogenase system
Pathway class: Respiration
Evidence in the reference record: experimental

Summary (from the reference record of this pathway):
General Information: 2-oxo acid dehydrogenase complexes convert 2-oxo acids to the corresponding acyl-CoA derivatives and produce NADH and CO2 in an irreversible reaction. Five members of this family are known at present, including the pyruvate decarboxylase complex (PDHC, see pyruvate decarboxylation to acetyl CoA), the α-ketoglutarate dehydrogenase complex (OGDHC; this pathway) and the glycine decarboxylase complex (GDHC; see photorespiration). They all function at strategic points in (usually aerobic) catabolic pathways and are subject to stringent control [PMID 9655933]. With the exception of GDHC, the 2-oxo acid dehydrogenase complexes share a common structure. They consist of three main components, namely a 2-oxo acid dehydrogenase (E1), a dihydrolipoamide acyltransferase (E2), and dihydrolipoamide dehydrogenase (E3). In mitochondria, the E1 component is a heterodimer composed of two subunits. E1, which contains a thiamin diphosphate cofactor, catalyzes the binding of the 2-oxo acid to the lipoyl group of E2, which then transfers an acyl group (the nature of the acyl group depends on the particular enzyme) to coenzyme A, forming an acyl-CoA, while reducing the lipoyl group to dihydrolipoyl. E3 then transfers the protons to NAD+, forming NADH and restoring the dihydrolipoyllysine group back to lipoyllysine. The pathway illustrated here presents the reactions catalyzed by the α-ketoglutarate dehydrogenase complex, a key enzyme of the TCA cycle II (plants and fungi). These reactions are summarized by the general reaction 2-oxoglutarate + coenzyme A + NAD+ → succinyl-CoA + CO2 + NADH.
